Organism: Devosia equisanguinis. Proteins placed by automatic annotation (unreviewed entries).

Sub-pathway: L-cysteine from L-serine
Step 1 of 2: serine O-acetyltransferase (EC 2.3.1.30). Genes: cysE (DEVEQU_01750, A0A447IAR1)
  L-serine + acetyl-CoA = O-acetyl-L-serine + CoA [RHEA:24560]

Pathway: L-cysteine biosynthesis (amino-acid biosynthesis) in Devosia equisanguinis.
